Protein translocation > nucleus > nucleocytoplasmic transport > nuclear pore complex (NPC) > outer ring > ALADIN scaffold nucleoporin
Galdieria sulphuraria, MapMan bin assignment (Mercator4 X4, Ensembl Plants 39)

Identifier: 23.5.1.1.1.8
Parent bin: Protein translocation > nucleus > nucleocytoplasmic transport > nuclear pore complex (NPC) > outer ring

Genes assigned to this bin (1):
- Gasu_57590 (uncharacterized protein)
